L-lysine degradation via saccharopine pathway in Oceanisphaera arctica

Class: Amino-acid degradation. Proteins placed by automatic annotation (unreviewed entries).

Sub-pathway: glutaryl-CoA from L-lysine
Step 6 of 6: dihydrolipoyllysine-residue succinyltransferase (EC 2.3.1.61). Genes: UN63_07060 (A0A2P5TN13)
  N(6)-[(R)-dihydrolipoyl]-L-lysyl-[protein] + succinyl-CoA = N(6)-[(R)-S(8)-succinyldihydrolipoyl]-L-lysyl-[protein] + CoA [RHEA:15213]
